EMBL GEMs Flavobacterium rivuli WB 3 3 2 DSM 21788: Glyoxylate and dicarboxylate metabolism
Organism: Flavobacterium rivuli WB 3 3 2 DSM 21788
3 reactions and 3 genes.
The model file names no subsystems; reactions are grouped by the subsystem or pathway that their identifiers have in BiGG, VMH, KEGG or MetaCyc, so a group may be only a fragment of its pathway.

1. Glycolate oxidase (GLYCTO1), EC 1.1.3.15
   Glycolate + O2 -> Glyoxylate + Hydrogen peroxide  (cytosol)
   Genes: WP_020214592.1

2. Glyoxylate oxidase (GLXO1)
   Glyoxylate + H2O + NAD+ -> 2 H+ + NADH + Oxalate  (cytosol)
   Genes: WP_020212789.1

3. Glycine oxidase (GLYO1), EC 1.4.3.19, 1.4.3.3
   Glycine + H2O + O2 -> Glyoxylate + Hydrogen peroxide + Ammonium  (cytosol)
   Genes: WP_020215171.1

Genes: WP_020212789.1, WP_020214592.1, WP_020215171.1